Organism: Helianthus annuus
Source: MapMan bin assignment (PLAZA 5.0)

Genes assigned to this bin (4):
HanXRQChr06g0169981, HanXRQChr10g0301051, HanXRQChr13g0426601, HanXRQChr15g0464011

MapMan bin: Cell wall organisation > cutin and suberin > cuticular lipid formation > monoacylglyceryl ester monomer biosynthesis > cutin sn-glycerol-3-phosphate acyltransferase
Identifier: 21.9.1.5.1
Parent bin: Cell wall organisation > cutin and suberin > cuticular lipid formation > monoacylglyceryl ester monomer biosynthesis
